Tetrahydrofolate interconversion in Gemmobacter megaterium

Class: One-carbon metabolism. Proteins placed by automatic annotation (unreviewed entries).

Member: glycine hydroxymethyltransferase (EC 2.1.2.1); D-alanine 2-hydroxymethyltransferase (EC 2.1.2.7). Genes: glyA (SAMN05421774_104279, A0A1N7P015)
  (6R)-5,10-methylene-5,6,7,8-tetrahydrofolate + glycine + H2O = (6S)-5,6,7,8-tetrahydrofolate + L-serine [RHEA:15481]
  (6R)-5,10-methylene-5,6,7,8-tetrahydrofolate + D-alanine + H2O = 2-methylserine + (6S)-5,6,7,8-tetrahydrofolate [RHEA:10064]
Member: methylenetetrahydrofolate reductase (NADH) (EC 1.5.1.54); methylenetetrahydrofolate reductase [NAD(P)H] (EC 1.5.1.20). Genes: SAMN05421774_101235 (A0A1N7K5Z4)
  (6S)-5-methyl-5,6,7,8-tetrahydrofolate + NAD(+) = (6R)-5,10-methylene-5,6,7,8-tetrahydrofolate + NADH + H(+) [RHEA:19821]
Member: formate--tetrahydrofolate ligase (EC 6.3.4.3). Genes: fhs (SAMN05421774_10526, A0A1N7P7C6)
  (6S)-5,6,7,8-tetrahydrofolate + formate + ATP = (6R)-10-formyltetrahydrofolate + ADP + phosphate [RHEA:20221]
Member: methylenetetrahydrofolate dehydrogenase (NADP(+)) (EC 1.5.1.5); methenyltetrahydrofolate cyclohydrolase (EC 3.5.4.9). Genes: folD (SAMN05421774_10525, A0A1N7P7W7)
  (6R)-5,10-methylene-5,6,7,8-tetrahydrofolate + NADP(+) = (6R)-5,10-methenyltetrahydrofolate + NADPH [RHEA:22812]
  (6R)-5,10-methenyltetrahydrofolate + H2O = (6R)-10-formyltetrahydrofolate + H(+) [RHEA:23700]
Member: methenyltetrahydrofolate cyclohydrolase (EC 3.5.4.9); methylenetetrahydrofolate dehydrogenase (NADP(+)) (EC 1.5.1.5). Genes: folD (SAMN05421774_104236, A0A1N7NYC0)
  (6R)-5,10-methenyltetrahydrofolate + H2O = (6R)-10-formyltetrahydrofolate + H(+) [RHEA:23700]
  (6R)-5,10-methylene-5,6,7,8-tetrahydrofolate + NADP(+) = (6R)-5,10-methenyltetrahydrofolate + NADPH [RHEA:22812]
